# tenm4
Organism: Danio rerio
Protein name: Teneurin-4

Receptors in cell-cell communication lists:
1. adgrl1a: listed by ConnectomeDB2025; inferred from the human pair; PMID 24273166, 30477585
2. adgrl2a: listed by ConnectomeDB2025; inferred from the human pair; PMID 24273166
3. adgrl3.1: listed by ConnectomeDB2025; inferred from the human pair; PMID 24273166